Clusters of the STRING functional association network
Organism: Lactobacillus gasseri ATCC 33323 = JCM 1131

Mostly uncharacterized, incl. DNA recombination, and Toxin-antitoxin complex: LGAS_RS02820, LGAS_RS02825, LGAS_RS02830, LGAS_RS02835, LGAS_RS02840, LGAS_RS02845, LGAS_RS02850, LGAS_RS09630, LGAS_RS02860, LGAS_RS02865, LGAS_RS02870, LGAS_RS02875, LGAS_RS02880, LGAS_RS02885, LGAS_RS02890, LGAS_RS02895, LGAS_RS02905, LGAS_RS02915, LGAS_RS02920, LGAS_RS02925, LGAS_RS02930, LGAS_RS09745, LGAS_RS02935, LGAS_RS02940, LGAS_RS09550, LGAS_RS02945
Mostly uncharacterized, incl. Toxin-antitoxin complex, and Primosome complex: LGAS_RS02820, LGAS_RS02825, LGAS_RS02830, LGAS_RS02835, LGAS_RS02840, LGAS_RS02845, LGAS_RS02850, LGAS_RS09630, LGAS_RS02860, LGAS_RS02865, LGAS_RS02870, LGAS_RS02875, LGAS_RS02880, LGAS_RS02885, LGAS_RS02890, LGAS_RS02895, LGAS_RS02905
Mixed, incl. Primosome complex, and DNA binding: LGAS_RS09630, LGAS_RS02860, LGAS_RS02865, LGAS_RS02870, LGAS_RS02875, LGAS_RS02880, LGAS_RS02885, LGAS_RS02890, LGAS_RS02895, LGAS_RS02905
Mixed, incl. Primosome complex, and DNA binding: LGAS_RS02860, LGAS_RS02865, LGAS_RS02870, LGAS_RS02875, LGAS_RS02885
Mixed, incl. Toxin-antitoxin complex, and Proteolysis: LGAS_RS02825, LGAS_RS02830, LGAS_RS02835, LGAS_RS02840, LGAS_RS02845, LGAS_RS02850
Uncharacterized: LGAS_RS09745, LGAS_RS02935, LGAS_RS02940, LGAS_RS09550, LGAS_RS02945
Mixed, incl. Ferrous iron transport protein B, and RNA degradation: cshA, LGAS_RS03525, LGAS_RS04940, engB, LGAS_RS05870, yidD, rnr, rny, LGAS_RS06850, LGAS_RS07125, mnmG, mnmE, rnpA
Mixed, incl. 50S ribosomal protein L30e-like, and Rotamase: LGAS_RS03525, LGAS_RS04940, engB, LGAS_RS06850, LGAS_RS07125
Mixed, incl. RF-1 domain, and Protein alkylation: LGAS_RS06125, prmC, prfA, LGAS_RS06145, LGAS_RS08765
Mixed, incl. Ribonuclease III activity, and 50S ribosomal protein L30e-like: pepC, radA, cysS, mrnC, rlmB
Mixed, incl. Homologous recombination, and Chromosome: dnaA, dnaN, yaaA, recF, gyrB, gyrA, ssb, LGAS_RS00055, dnaB, LGAS_RS00465, dnaX, LGAS_RS01835, mutS, mutL, ruvA, ruvB, dinB, LGAS_RS02055, LGAS_RS02060, alaS, LGAS_RS02070, ruvX, LGAS_RS02080, LGAS_RS02085, mutS2, lexA, polC, LGAS_RS04060, recJ, LGAS_RS04330, topA, parE, parC, LGAS_RS04925, recQ, LGAS_RS04975, holA, LGAS_RS06355, recA, dnaI, polA, LGAS_RS07110, LGAS_RS08105, LGAS_RS09280
Mixed, incl. DNA replication, and Topoisomerase: dnaA, dnaN, yaaA, recF, gyrB, gyrA, ssb, LGAS_RS00055, dnaB, LGAS_RS00465, dnaX, LGAS_RS01835, lexA, polC, LGAS_RS04060, recJ, LGAS_RS04330, topA, recQ, holA, LGAS_RS06355, recA, dnaI, polA, LGAS_RS07110, LGAS_RS08105
DNA replication, and SOS response: dnaN, ssb, LGAS_RS00465, dnaX, LGAS_RS01835, lexA, polC, LGAS_RS04330, topA, recQ, holA, LGAS_RS06355, recA, polA, LGAS_RS07110, LGAS_RS08105
Mixed, incl. SOS response, and DNA polymerase A domain: lexA, topA, recQ, recA, polA, LGAS_RS07110
DNA polymerase complex: dnaN, dnaX, LGAS_RS01835, LGAS_RS04330, holA
DNA topoisomerase type II (double strand cut, ATP-hydrolyzing) activity, and DNA replication initiation: dnaA, yaaA, recF, gyrB, gyrA
Mixed, incl. Holliday junction helicase complex, and DHHA1 domain: mutS, mutL, ruvA, ruvB, dinB, LGAS_RS02055, LGAS_RS02060, alaS, LGAS_RS02070, ruvX, LGAS_RS02080, LGAS_RS02085
Mixed, incl. Holliday junction helicase complex, and Mismatch repair: mutS, mutL, ruvA, ruvB, dinB, LGAS_RS02055, LGAS_RS02060
Mixed, incl. RNA 5-end processing, and Toxin biosynthetic process: alaS, LGAS_RS02070, ruvX, LGAS_RS02080, LGAS_RS02085
Mixed, incl. Response to heat, and Nucleotide-excision repair: pth, mfd, LGAS_RS01330, LGAS_RS01335, LGAS_RS01340, tilS
Mixed, incl. Pyridine nucleotide biosynthetic process, and Two-component regulatory system: LGAS_RS00440, nadK, LGAS_RS06865, LGAS_RS06870, LGAS_RS06875, tmcAL, rsfS, yqeK, nadD, yqeH, LGAS_RS06905, LGAS_RS07515, nadE, LGAS_RS07525
NAD biosynthetic process, and Regulation of DNA replication: rsfS, yqeK, nadD, yqeH, LGAS_RS06905
Pyridine nucleotide biosynthetic process, and Protein deacylation: LGAS_RS00440, nadK, LGAS_RS07515, nadE, LGAS_RS07525
Ribonucleoside monophosphate metabolic process, and One carbon pool by folate: guaB, LGAS_RS00990, LGAS_RS01120, xpt, guaA, glyA, adk, LGAS_RS01645, guaC, purA, purB, hpt, LGAS_RS02410, glsA, udk, LGAS_RS02750, hpt-2, folD, gmk, apt, thyA, LGAS_RS04090, LGAS_RS04280, LGAS_RS04320, LGAS_RS04980, LGAS_RS04985, fhs, LGAS_RS05250, pyrR, carB, carA, pyrC, pyrB, pyrR-2, pyrD, pyrF, pyrE, upp, tdk, glnA, add, LGAS_RS08360
Purine nucleoside monophosphate metabolic process, and One carbon pool by folate: guaB, LGAS_RS00990, LGAS_RS01120, xpt, guaA, glyA, adk, LGAS_RS01645, guaC, purA, purB, hpt, LGAS_RS02750, hpt-2, folD, gmk, apt, thyA, LGAS_RS04090, LGAS_RS04280, LGAS_RS04320, fhs, LGAS_RS05250, tdk, add, LGAS_RS08360
Purine nucleoside monophosphate metabolic process, and Inosine-uridine preferring nucleoside hydrolase: guaB, LGAS_RS01120, xpt, guaA, adk, guaC, purA, purB, hpt, LGAS_RS02750, hpt-2, gmk, apt, LGAS_RS04280, LGAS_RS04320, LGAS_RS05250, add, LGAS_RS08360
Purine nucleoside monophosphate metabolic process: guaB, guaA, adk, guaC, purA, purB, hpt, hpt-2, gmk, apt, LGAS_RS08360
Purine nucleoside monophosphate biosynthetic process: guaB, guaA, guaC, purA, purB, hpt-2
Purine nucleotide salvage, and GDP metabolic process: adk, hpt, gmk, apt, LGAS_RS08360
Inosine-uridine preferring nucleoside hydrolase, and 5-nucleotidase, C-terminal domain: LGAS_RS02750, LGAS_RS04280, LGAS_RS04320, LGAS_RS05250, add
One carbon pool by folate: glyA, folD, thyA, LGAS_RS04090, fhs
UMP metabolic process, and Arginine biosynthesis: LGAS_RS02410, glsA, udk, LGAS_RS04980, LGAS_RS04985, pyrR, carB, carA, pyrC, pyrB, pyrR-2, pyrD, pyrF, pyrE, upp, glnA
De novo UMP biosynthetic process: LGAS_RS02410, LGAS_RS04980, LGAS_RS04985, carB, carA, pyrC, pyrB, pyrR-2, pyrD, pyrF, pyrE
Arginine metabolic process, and Amidohydrolase family: LGAS_RS04980, LGAS_RS04985, carB, carA, pyrC, pyrB
De novo UMP biosynthetic process, and Uracil phosphoribosyltransferase activity: LGAS_RS02410, pyrR-2, pyrD, pyrF, pyrE
Mixed, incl. Thiamine metabolism, and NusB family: LGAS_RS01715, LGAS_RS01720, LGAS_RS03680, nusB, xseA, xseB, LGAS_RS03705, LGAS_RS03710, recN, LGAS_RS03720, priA, fmt, rsmB, LGAS_RS03750, pknB, rsgA, rpe, LGAS_RS03770, coaBC, coaA
Mixed, incl. Coenzyme A biosynthetic process, and Thiamine metabolism: LGAS_RS03720, priA, fmt, rsmB, LGAS_RS03750, pknB, rsgA, rpe, LGAS_RS03770, coaBC, coaA
Mixed, incl. NusB family, and Pentose and glucuronate interconversions: fmt, rsmB, LGAS_RS03750, pknB, rpe
DNA catabolic process, and Host cell: xseA, xseB, LGAS_RS03705, LGAS_RS03710, recN
Mixed, incl. TOPRIM domain, and rRNA methyltransferase activity: LGAS_RS01010, rnmV, rsmA, LGAS_RS01025, purR
